EMBL GEMs Bradyrhizobium erythrophlei GAS138: Exchange and demand reactions
Organism: Bradyrhizobium erythrophlei GAS138
196 reactions.

Boundary reactions, extracellular space, both ways: D-Glucose; H2O; H+; 2-Phosphoglycolate; 3,4-Dihydroxybenzoate; 3,4-Dihydroxy-trans-cinnamate; L-Leucine; 3 Hydroxyphenylacetic acid; 3-Methylbutanoic acid; 3-Oxoadipate; 4-Hydroxybenzoate; L-Alanine; Chloride; Dextrin; L-Arabinose; Acetaldehyde; Acetate; Phosphate; Adenosine; Inosine; Ammonium; Acetamide; Agmatine; 2-Oxoglutarate; L-Malate; D-Alanine; Glycine; L-Threonine; L-Arginine; AMP; Cys-Gly; Maltose; Fe3+; L-Lysine; Ornithine; L-Aspartate; L-Phenylalanine; Arsenite; Arsenate; Potassium; L-Proline; Methanol; Butanesulfonate; Butanesulfonate; Butyrate (n-C4:0); Benzaldehyde; Benzoate; Calcium; Choline sulfate; Citrate; Magnesium; Mn2+; Co2+; Zinc; Succinate; Formate; Oxalate; CMP; CO2; Coniferol; Cytosine; Cu2+; Cu+; Cyanate; O2; L-Glutamate; Cytidine; Deoxyadenosine; DAMP; Decanoate (n-C10:0); DCMP; Deoxycytidine; DGMP; Deoxyguanosine; Dihydroxyacetone; D-Lactate; Dimethyl sulfide; Dimethyl sulfoxide; Deoxyribose; DTMP; Deoxyuridine; D-Galacturonate; Ethanesulfonate; Ethanesulfonate; Ethanol; H2; Fe2+; Enterochelin; D-Fructose; Fumarate; Sn-Glycero-3-phosphocholine; Sn-Glycero-3-phospho-1-inositol; Glycerophosphoserine; D-Galactonate; D Galactarate; D-Galactarate; Reduced glutathione; D-Gluconate; D-Glucarate; D-Glucuronate; Glycerol 3-phosphate; D-Glyceraldehyde; Glycine betaine; Glycerol 2-phosphate; Glycolate; Glycerol; 4-Amino-4-deoxy-L-arabinose modified core oligosaccharide lipid A (G. metallireducens, variant 1); GMP; Oxidized glutathione; Hydrogen peroxide; Guanine; Hydrogen sulfide; 3-hydroxycinnamic acid; Hexanesulfonate; L-Histidine; 4-Hydroxyphenylacetate; 3-(3-hydroxy-phenyl)propionate; Hypoxanthine; Taurine; Isobutyrate; Isocitrate; L-Isoleucine; IMP; Myo-Inositol; Isethionic acid; Isethionate; KDO(2)-lipid IV(A); KDO(2)-lipid (A); L-Lactate; D-Malate; Maltoheptaose; D-Mannose; Two linked disacharide pentapeptide murein units (uncrosslinked, middle of chain); Two disacharide linked murein units, pentapeptide crosslinked tetrapeptide (A2pm->D-ala) (middle of chain); Three disacharide linked murein units (pentapeptide crosslinked tetrapeptide (A2pm->D-ala) tetrapeptide corsslinked tetrapeptide (A2pm->D-ala)) (middle of chain); Two disacharide linked murein units, tetrapeptide corsslinked tetrapeptide (A2pm->D-ala) (middle of chain); Three disacharide linked murein units (tetrapeptide crosslinked tetrapeptide (A2pm->D-ala) & tetrapeptide corsslinked tetrapeptide (A2pm->D-ala)) (middle of chain); Two linked disacharide pentapeptide and tetrapeptide murein units (uncrosslinked, middle of chain); Two linked disacharide tetrapeptide murein units (uncrosslinked, middle of chain); Two linked disacharide tetrapeptide and tripeptide murein units (uncrosslinked, middle of chain); Two linked disacharide pentapeptide and tripeptide murein units (uncrosslinked, middle of chain); L-Methionine; Molybdate; Methanesulfonate; NMN; Nitrite; UMP; N Ribosylnicotinamide C11H15N2O5; Nitrate; Nitric oxide.
Boundary reactions, extracellular space, both ways: Uridine; Oxaloacetate; Undecaprenyl diphosphate galactose-rhamnose-mannose-abequose-acetyl; Octanoate (n-C8:0); Orotate; Phenylacetic acid; Phthiocerol dimycocerosate A (Mtb); (R)-Pantothenate; Propionate (n-C3:0); Phenylpropanoate; L-Prolinylglycine; Putrescine; Pyruvate; Sulfate; L-Valine; Ribitol; Spermidine; Urea; D-Ribose; Salmochelin-S4; D-Sorbitol; Shikimate; Sulfite; Sulfur; Sucrose; Sulfoacetate; Sulfoacetate; Trans 4 Hydroxycinnamate; D-tartrate; L-tartrate; Thymidine; Toluene; Trehalose; Thiosulfate; Xanthosine 5'-phosphate; Xanthosine; Xylan (12 backbone units, 3 glcur side chain); Xylan (4 backbone units, 1 glcur side chain); Xylan (8 backbone units, 2 glcur side chain).
Boundary reactions, cytosol, leaves the system: 2-Octaprenyl-6-hydroxyphenol; 4-Hydroxy-benzyl alcohol; 5'-deoxyribose; Bis-molybdopterin guanine dinucleotide; Heme O; Lipoate (protein bound); Siroheme.